Pentose phosphate pathway in Paremcibacter congregatus ZYLT

Genome GCF_006385135.1 (Alphaproteobacteria); 6 of 8 orthologous groups present.

- Zwf, Glucose-6-phosphate dehydrogenase (COG0364; EC 1.1.1.49): FIV45_RS02270 (WP_099472404.1, 480 aa), FIV45_RS02335 (WP_099472391.1, 469 aa)
- Pgl, 6-phosphogluconolactonase (COG0363; EC 3.1.1.31): FIV45_RS02275 (WP_165776989.1, 232 aa), FIV45_RS02330 (WP_099472392.1, 232 aa)
- Rpe, Ribulose-5-phosphate 3-epimerase (COG0036; EC 5.1.3.1): FIV45_RS18065 (WP_099474158.1, 223 aa)
- RpiB, Ribose 5-phosphate isomerase B (COG0698; EC 5.3.1.6): FIV45_RS09005 (WP_099474770.1, 144 aa)
- TktA, Transketolase (COG0021; EC 2.2.1.1): FIV45_RS04955 (WP_099471896.1, 657 aa)
- TalB, Transaldolase (COG0176; EC 2.2.1.2): FIV45_RS15755 (WP_099473316.1, 218 aa)
Not found in this genome: Gnd (COG0362), RpiA (COG0120)
